EMBL GEMs Maribacter forsetii DSM 18668: Exchange and demand reactions
Organism: Maribacter forsetii DSM 18668
145 reactions.

Boundary reactions, extracellular space, both ways: H2O; H+; 2-Oxobutanoate; 2-Phosphoglycolate; L-Leucine; 3-Methylbutanoic acid; 3-Oxoadipate; 4-Hydroxybenzaldehyde; L-Alanine; Chloride; 5-Dehydro-D-gluconate; L-Arabinose; L Arabinitol; 4-Aminobutanoate; Acetaldehyde; Acetate; Choline; Phosphate; Adenosine; Ammonium; Adenine; L-Malate; D-Alanyl-D-alanine; L-Asparagine; L-Cysteine; D-Alanine; L-Glutamine; Glycine; L-Arginine; Cys-Gly; Maltotriose; D Arabinose; Fe3+; L-Lysine; L-Aspartate; Arsenite; Arsenate; Potassium; L-Proline; Methanol; Butyrate (n-C4:0); Benzaldehyde; Benzoate; Calcium; Cellulose (n=6 repeating units); Cellulose (n=4 repeating units); Choline sulfate; Citrate; Magnesium; Mn2+; Co2+; Zinc; Succinate; Formate; Cold adapted KDO(2)-lipid (A); Oxalate; CO2; Coprogen; Coprogen unloaded (no Fe(III)); Cu2+; O2; L-Glutamate; Cytidine; Diacetyl; Deoxyadenosine; Decanoate (n-C10:0); Deoxycytidine; Dihydroxyacetone; Dimethyl sulfide; Dimethyl sulfoxide; D-Serine; Deoxyuridine; Celluose (n=500 repeating units, beta-1,4 glc); D-Galacturonate; Ethanolamine; Ethanol; H2; Fe2+; Enterochelin; Fe-enterobactin; D-Fructose; L-Fucose; Sn-Glycero-3-phosphoethanolamine; D-Galactose; Reduced glutathione; D-Gluconate; D-Glucuronate; Beta-1,3/1,4-glucan (Barley, n=1500, Glc beta1->3,4 Glc); Beta-1,3/1,4-glucan (Barley, n=6, Glc beta1->3,4 Glc); Beta-1,3/1,4-glucan (Barley, n=4, Glc beta1->3,4 Glc); D-Glyceraldehyde; Glycolate; Glycerol; 4-Amino-4-deoxy-L-arabinose modified core oligosaccharide lipid A (G. metallireducens, variant 2); Guanine; Hydrogen sulfide; 4-Hydroxyphenylacetate; Hypoxanthine; Taurine; Isobutyrate; L-Idonate; L-Isoleucine; Myo-Inositol; KDO(2)-lipid IV(A); Lactose; L-alanine-D-glutamate; L-alanine-L-glutamate; KDO(2)-lipid (A); L-Lactate; Laminaribiose; Laminarin (n=30 repeat units, beta -1,3 glc); Undecaprenyl diphosphate; Nicotinate; NMN; Nitrite; Nitrate; Uridine; Undecaprenyl diphosphate galactose-rhamnose-mannose-abequose-acetyl; Octanoate (n-C8:0); Phthiocerol dimycocerosate A (Mtb); Propionate (n-C3:0); L-Prolinylglycine; Pullulan (n=1200 repeat units, alpha-1,4 and alph-1,6 bounds); Pyruvate; Sulfate; Urate; L-Valine; Spermidine; Urea; D-Sorbitol; Sulfur; Thiamin; Thymidine; Toluene; Trehalose; Thiosulfate; Undecaprenyl phosphate; Xylotriose; D-Xylose; Xylobiose.
Boundary reactions, cytosol, leaves the system: P-Cresol; 5'-deoxyribose; Heme O; Lipoate (protein bound); Siroheme.